Sulfur metabolism - Devosia polycyclovorans
KEGG pathway dpv00920
Organism: Devosia polycyclovorans (Prokaryotes > Bacteria > Alphaproteobacteria > Devosia)
Genes are placed on KEGG's reference pathway by orthology. The organism may not use every step.
Class: Metabolism > Energy metabolism

Sulfur is an essential element for life and the metabolism of organic sulfur compounds plays an important role in the global sulfur cycle. Sulfur occurs in various oxidation states ranging from +6 in sulfate to -2 in sulfide (H2S). Sulfate reduction can occur in both an energy consuming assimilatory pathway and an energy producing dissimilatory pathway. The assimilatory pathway, which is found in a wide range of organisms, produces reduced sulfur compounds for the biosynthesis of S-containing amino acids and does not lead to direct excretion of sulfide. In the dissimilatory pathway, which is restricted to obligatory anaerobic bacterial and archaeal lineages, sulfate (or sulfur) is the terminal electron acceptor of the respiratory chain producing large quantities of inorganic sulfide. Both pathways start from the activation of sulfate by reaction with ATP to form adenylyl sulfate (APS). In the assimilatory pathway APS is converted to 3'-phosphoadenylyl sulfate (PAPS) and then reduced to sulfite, and sulfite is further reduced to sulfide by the assimilatory sulfite reductase. In the dissimilatory pathway APS is directly reduced to sulfite, and sulfite is further reduced to sulfide by the dissimilatory sulfite reductase. The capacity for oxidation of sulfur is quite widespread among bacteria and archaea, comprising phototrophs and chemolithoautotrophs. The SOX (sulfur-oxidation) system is a well-known sulfur oxidation pathway and is found in both photosynthetic and non-photosynthetic sulfur-oxidizing bacteria. Green sulfur bacteria and purple sulfur bacteria carry out anoxygenic photosynthesis with reduced sulfur compounds such as sulfide and elemental sulfur, as well as thiosulfate (in some species with the SOX system), as the electron donor for photoautotrophic growth. In some chemolithoautotrophic sulfur oxidizers (such as Thiobacillus denitrificans), it has been suggested that dissimilatory sulfur reduction enzymes operate in the reverse direction, forming a sulfur oxidation pathway from sulfite to APS and then to sulfate.

Cysteine biosynthesis, serine => cysteine (module M00021, complete in this genome)
(1) L-Serine => O-Acetyl-L-serine. L-Serine + Acetyl-CoA <=> O-Acetyl-L-serine + CoA (R00586, EC 2.3.1.30). Catalysed by serine O-acetyltransferase: cysE (ACE4RL_10265).
(2) O-Acetyl-L-serine + Hydrogen sulfide => L-Cysteine. O-Acetyl-L-serine + Hydrogen sulfide <=> L-Cysteine + Acetate (R00897, EC 2.5.1.47). Catalysed by cysteine synthase: ACE4RL_13400.

Assimilatory sulfate reduction, sulfate => H2S (module M00176, partly present)
(1) Sulfate <=> Adenylyl sulfate. ATP + Sulfate <=> Diphosphate + Adenylyl sulfate (R00529, EC 2.7.7.4). Catalysed by bifunctional enzyme CysN/CysC: cysN (ACE4RL_10630); sulfate adenylyltransferase subunit 2: cysD (ACE4RL_10625).
(2) Adenylyl sulfate => 3'-Phosphoadenylyl sulfate. ATP + Adenylyl sulfate <=> ADP + 3'-Phosphoadenylyl sulfate (R00509, EC 2.7.1.25). Catalysed by bifunctional enzyme CysN/CysC: cysN.
(3) 3'-Phosphoadenylyl sulfate => Sulfite. Thioredoxin + 3'-Phosphoadenylyl sulfate <=> Thioredoxin disulfide + Sulfite + Adenosine 3',5'-bisphosphate (R02021, EC 1.8.4.8). Catalysed by phosphoadenosine phosphosulfate reductase: ACE4RL_09660.
(4) Sulfite <=> Hydrogen sulfide. Hydrogen sulfide + 3 NADP+ + 3 H2O <=> Sulfite + 3 NADPH + 3 H+ (R00858, EC 1.8.1.2). Catalysed by sulfite reductase (NADPH) hemoprotein beta-component: ACE4RL_09655.

Further reactions
* 3-(Methylthio)acryloyl-CoA => Methanethiol + Acetaldehyde. 3-(Methylthio)acryloyl-CoA + 2 H2O <=> Acetaldehyde + Methanethiol + CoA + CO2 (R10936, EC 4.2.1.155). Catalysed by (methylthio)acryloyl-CoA hydratase: ACE4RL_00500.
* 3'-Phosphoadenylyl sulfate => Adenylyl sulfate. 3'-Phosphoadenylyl sulfate + H2O <=> Adenylyl sulfate + Orthophosphate (R00508, EC 3.1.3.7). Catalysed by 3'(2'), 5'-bisphosphate nucleotidase: cysQ (ACE4RL_14955).
* O-Succinyl-L-homoserine + Hydrogen sulfide => Succinate + L-Homocysteine. O-Succinyl-L-homoserine + Hydrogen sulfide <=> L-Homocysteine + Succinate (R01288, EC 2.5.1.-). Catalysed by O-succinylhomoserine sulfhydrylase: metZ (ACE4RL_17905).
* Thiosulfate => Sulfite. Thiosulfate + Cyanide ion <=> Sulfite + Thiocyanate (R01931, EC 2.8.1.1). Catalysed by thiosulfate/3-mercaptopyruvate sulfurtransferase: sseA (ACE4RL_07625).
* L-Homoserine => O-Succinyl-L-homoserine. Succinyl-CoA + L-Homoserine <=> CoA + O-Succinyl-L-homoserine (R01777, EC 2.3.1.46). Catalysed by homoserine O-succinyltransferase/O-acetyltransferase: metA (ACE4RL_09700).

Other genes on the map
* ACE4RL_11310: sulfate ABC transporter substrate-binding protein [K02048]
* cysT (ACE4RL_11305): (GenBank) sulfate ABC transporter permease subunit CysT [K02046]
* cysW (ACE4RL_11300): (GenBank) sulfate ABC transporter permease subunit CysW [K02047]
* ACE4RL_00185: sulfate/molybdate ABC transporter ATP-binding protein [K02045; EC 7.3.2.3]

Modules complete in this genome
* Cysteine biosynthesis, serine => cysteine (M00021)
